# Folate biosynthesis - Rummeliibacillus stabekisii
KEGG pathway rst00790
Organism: Rummeliibacillus stabekisii (Prokaryotes > Bacteria > Bacilli > Rummeliibacillus)
Derived from the reference map by orthology, which does not show that the pathway is active here.
Only part of this genome's gene assignments is listed here.
Class: Metabolism > Metabolism of cofactors and vitamins

[Tetrahydrofolate biosynthesis, GTP => THF (module M00126, complete in this genome)]
1. GTP => Formamidopyrimidine nucleoside triphosphate. GTP + H2O <=> Formamidopyrimidine nucleoside triphosphate (R00428, EC 3.5.4.16). Catalysed by GTP cyclohydrolase IA: ATY39_03765.
2. Formamidopyrimidine nucleoside triphosphate => 2,5-Diaminopyrimidine nucleoside triphosphate. Formamidopyrimidine nucleoside triphosphate + H2O <=> 2,5-Diaminopyrimidine nucleoside triphosphate + Formate (R05046, EC 3.5.4.16). Catalysed by GTP cyclohydrolase IA: ATY39_03765.
3. 2,5-Diaminopyrimidine nucleoside triphosphate <=> 2,5-Diamino-6-(5'-triphosphoryl-3',4'-trihydroxy-2'-oxopentyl)-amino-4-oxopyrimidine (R05048, EC 3.5.4.16). Catalysed by GTP cyclohydrolase IA: ATY39_03765.
4. 2,5-Diamino-6-(5'-triphosphoryl-3',4'-trihydroxy-2'-oxopentyl)-amino-4-oxopyrimidine => 7,8-Dihydroneopterin 3'-triphosphate. 7,8-Dihydroneopterin 3'-triphosphate + H2O <=> 2,5-Diamino-6-(5'-triphosphoryl-3',4'-trihydroxy-2'-oxopentyl)-amino-4-oxopyrimidine (R04639, EC 3.5.4.16). Catalysed by GTP cyclohydrolase IA: ATY39_03765.
5. 7,8-Dihydroneopterin 3'-triphosphate => Dihydroneopterin phosphate. Reaction R04638.
6. Dihydroneopterin phosphate => 7,8-Dihydroneopterin. Reaction R04621.
Alternative to steps 5-6: 7,8-Dihydroneopterin 3'-triphosphate => 7,8-Dihydroneopterin. 7,8-Dihydroneopterin 3'-triphosphate + 3 H2O <=> 7,8-Dihydroneopterin + 3 Orthophosphate (R04620, EC 3.1.3.1). Catalysed by alkaline phosphatase: ATY39_05785.
7. 7,8-Dihydroneopterin => 6-(Hydroxymethyl)-7,8-dihydropterin. 7,8-Dihydroneopterin <=> Glycolaldehyde + 6-(Hydroxymethyl)-7,8-dihydropterin (R03504, EC 4.1.2.25). Catalysed by 7,8-dihydroneopterin aldolase/epimerase/oxygenase: ATY39_15490.
8. 6-(Hydroxymethyl)-7,8-dihydropterin => 6-Hydroxymethyl-7,8-dihydropterin diphosphate. ATP + 6-(Hydroxymethyl)-7,8-dihydropterin <=> AMP + 6-Hydroxymethyl-7,8-dihydropterin diphosphate (R03503, EC 2.7.6.3). Catalysed by 2-amino-4-hydroxy-6-hydroxymethyldihydropteridine diphosphokinase: ATY39_15495.
9. From the product of step 7: 6-(Hydroxymethyl)-7,8-dihydropterin => Dihydropteroate. 6-(Hydroxymethyl)-7,8-dihydropterin + 4-Aminobenzoate <=> Dihydropteroate + H2O (R03066, EC 2.5.1.15). Catalysed by dihydropteroate synthase: ATY39_15485.
10. From the product of step 8: 6-Hydroxymethyl-7,8-dihydropterin diphosphate => Dihydropteroate. 6-Hydroxymethyl-7,8-dihydropterin diphosphate + 4-Aminobenzoate <=> Diphosphate + Dihydropteroate (R03067, EC 2.5.1.15). Catalysed by dihydropteroate synthase: ATY39_15485.
11. Dihydropteroate => Dihydrofolate. ATP + Dihydropteroate + L-Glutamate <=> ADP + Orthophosphate + Dihydrofolate (R02237, EC 6.3.2.12, 6.3.2.17). Catalysed by dihydrofolate synthase / folylpolyglutamate synthase: ATY39_08595.
12. Dihydrofolate <=> Tetrahydrofolate. Tetrahydrofolate + NAD+ <=> Dihydrofolate + NADH + H+ (R00936, EC 1.5.1.3). Catalysed by dihydrofolate reductase: ATY39_07685. Alternatively: Tetrahydrofolate + NADP+ <=> Dihydrofolate + NADPH + H+ (R00939, EC 1.5.1.3). Catalysed by dihydrofolate reductase: ATY39_07685.

[Further reactions]
GTP => 2,5-Diamino-6-(5-phospho-D-ribosylamino)pyrimidin-4(3H)-one. GTP + 4 H2O <=> Formate + 2,5-Diamino-6-(5-phospho-D-ribosylamino)pyrimidin-4(3H)-one + 2 Orthophosphate (R00425, EC 3.5.4.25). Catalysed by 3,4-dihydroxy 2-butanone 4-phosphate synthase / GTP cyclohydrolase II: ATY39_13230.
7,8-Dihydroneopterin => 7,8-Dihydroxanthopterin. 7,8-Dihydroneopterin + Oxygen <=> 7,8-Dihydroxanthopterin + Formate + Glycolaldehyde (R11037, EC 1.13.11.81). Catalysed by 7,8-dihydroneopterin aldolase/epimerase/oxygenase: ATY39_15490.
7,8-Dihydroneopterin <=> 7,8-Dihydromonapterin (R11073, EC 5.1.99.8). Catalysed by 7,8-dihydroneopterin aldolase/epimerase/oxygenase: ATY39_15490.
Dihydrofolate <=> Folate. Dihydrofolate + NAD+ <=> Folate + NADH + H+ (R02235, EC 1.5.1.3). Catalysed by dihydrofolate reductase: ATY39_07685.
Folate => Tetrahydrofolate. Tetrahydrofolate + 2 NAD+ <=> Folate + 2 NADH + 2 H+ (R00937, EC 1.5.1.3). Catalysed by dihydrofolate reductase: ATY39_07685.
Tetrahydrofolate <=> THF-L-glutamate. ATP + Tetrahydrofolate + L-Glutamate <=> ADP + Orthophosphate + THF-L-glutamate (R00942, EC 6.3.2.17). Catalysed by dihydrofolate synthase / folylpolyglutamate synthase: ATY39_08595.
Folate => Tetrahydrofolate. Tetrahydrofolate + 2 NADP+ <=> Folate + 2 NADPH + 2 H+ (R00940, EC 1.5.1.3). Catalysed by dihydrofolate reductase: ATY39_07685.
Dihydrofolate <=> Folate. Dihydrofolate + NADP+ <=> Folate + NADPH + H+ (R02236, EC 1.5.1.3). Catalysed by dihydrofolate reductase: ATY39_07685.
7,8-Dihydrobiopterin => Tetrahydrobiopterin. Tetrahydrobiopterin + NADP+ <=> 7,8-Dihydrobiopterin + NADPH + H+ (R11765, EC 1.5.1.3). Catalysed by dihydrofolate reductase: ATY39_07685.
Chorismate => 4-Amino-4-deoxychorismate. Chorismate + L-Glutamine <=> 4-Amino-4-deoxychorismate + L-Glutamate (R01716, EC 2.6.1.85). Catalysed by para-aminobenzoate synthetase component II: ATY39_12000; para-aminobenzoate synthetase / 4-amino-4-deoxychorismate lyase: ATY39_11995.
4-Amino-4-deoxychorismate => 4-Aminobenzoate. 4-Amino-4-deoxychorismate <=> 4-Aminobenzoate + Pyruvate (R05553, EC 4.1.3.38). Catalysed by para-aminobenzoate synthetase / 4-amino-4-deoxychorismate lyase: ATY39_11995.
THF-polyglutamate <=> THF-polyglutamate. ATP + THF-polyglutamate(n) + L-Glutamate <=> ADP + Orthophosphate + THF-polyglutamate(n+1) (R04241, EC 6.3.2.17). Catalysed by dihydrofolate synthase / folylpolyglutamate synthase: ATY39_08595.

[Modules complete in this genome]
Tetrahydrofolate biosynthesis, GTP => THF (M00126)
